Ubiquinone and other terpenoid-quinone biosynthesis in Streptococcus lutetiensis ERR2230054
Subsystem of AGORA2 Streptococcus lutetiensis ERR2230054, a genome-scale metabolic model of Streptococcus lutetiensis ERR2230054, version 2.01. It holds 13 reactions.

reaction | equation | compartment | EC | gene rule | PMID
CHRPL: Chorismate pyruvate lyase | chorismate -> 4-hydroxybenzoate + Pyruvate | cytosol | 4.1.3.40 | - | -
HBZOPT: Hydroxybenzoate octaprenyltransferase | 4-hydroxybenzoate + all-trans-Octaprenyl diphosphate -> 3-Octaprenyl-4-hydroxybenzoate + Diphosphate | cytosol | 2.5.1.39 | - | -
OPHBDC: Octaprenyl-hydroxybenzoate decarboxylase | 3-Octaprenyl-4-hydroxybenzoate + proton -> 2-Octaprenylphenol + Carbon dioxide | cytosol | 4.1.1.- | - | -
OPHHX3: 2-Octaprenylphenol hydroxylase (anaerobic) | 2-Octaprenylphenol + 2 ATP + 3 Water + Nicotinamide adenine dinucleotide -> 2-Octaprenyl-6-hydroxyphenol + 2 ADP + 3 proton + Nicotinamide adenine dinucleotide - reduced + 2 hydrogenphosphate | cytosol | - | - | -
OHPHM: 2-octaprenyl-6-hydroxyphenol methylase | 2-Octaprenyl-6-hydroxyphenol + S-Adenosyl-L-methionine -> 2-Octaprenyl-6-methoxyphenol + S-Adenosyl-L-homocysteine + proton | cytosol | 2.1.1.222, 2.1.1.64 | - | -
OMPHHX3: 2-octaprenyl-6-methoxyphenol hydroxylase (anaerobic) | 2-Octaprenyl-6-methoxyphenol + 2 ATP + 3 Water + Nicotinamide adenine dinucleotide -> 2-Octaprenyl-6-methoxy-1,4-benzoquinol + 2 ADP + 3 proton + Nicotinamide adenine dinucleotide - reduced + 2 hydrogenphosphate | cytosol | 1.14.13.- | - | -
OMBZLM: 2-Octaprenyl-6-methoxy-benzoquinol methylase | 2-Octaprenyl-6-methoxy-1,4-benzoquinol + S-Adenosyl-L-methionine -> 2-Octaprenyl-3-methyl-6-methoxy- 1,4-benzoquinol + S-Adenosyl-L-homocysteine + proton | cytosol | 2.1.1.201 | - | -
OMMBLHX3: 2-Octaprenyl-3-methyl-6-methoxy-1,4-benzoquinol hydroxylase (anaerobic) | 2-Octaprenyl-3-methyl-6-methoxy- 1,4-benzoquinol + 2 ATP + 3 Water + Nicotinamide adenine dinucleotide -> 2-Octaprenyl-3-methyl-5-hydroxy-6-methoxy-1,4-benzoquinol + 2 ADP + 3 proton + Nicotinamide adenine dinucleotide - reduced + 2 hydrogenphosphate | cytosol | 1.14.13.- | - | -
DMQMT: 3-Dimethylubiquinonol 3-methyltransferase | 2-Octaprenyl-3-methyl-5-hydroxy-6-methoxy-1,4-benzoquinol + S-Adenosyl-L-methionine -> S-Adenosyl-L-homocysteine + proton + Ubiquinol-8 | cytosol | 2.1.1.64 | - | -
AMMQT7rev: S-adenosylmethione:2-demthylmenaquinone methyltransferase (menaquinone 7), reversed | S-Adenosyl-L-homocysteine + proton + Menaquinone 7 -> 2-Demethylmenaquinone 7 + S-Adenosyl-L-methionine | cytosol | 2.1.1.163 | - | -
DHNAOT7: 1,4-dihydroxy-2-naphthoate polyprenyltransferase | 2-Demethylmenaquinone 7 + Carbon dioxide + Nicotinamide adenine dinucleotide - reduced + Diphosphate -> 1,4-Dihydroxy-2-naphthoate + all-trans-Heptaprenyl diphosphate + Nicotinamide adenine dinucleotide | cytosol | 2.5.1.74 | - | -
DHNAOT4: 1,4-dihydroxy-2-naphthoate octaprenyltransferase | 1,4-Dihydroxy-2-naphthoate + proton + all-trans-Octaprenyl diphosphate -> 2-Demethylmenaquinol 8 + Carbon dioxide + Diphosphate | cytosol | 2.5.1.74 | - | -
AMMQLT8: S-adenosylmethione:2-demthylmenaquinole methyltransferase (menaquinone 8) | 2-Demethylmenaquinol 8 + S-Adenosyl-L-methionine -> S-Adenosyl-L-homocysteine + proton + Menaquinol 8 | cytosol | 2.1.1.163 | - | -